Organism: Pectobacterium atrosepticum SCRI1043. Proteins placed by automatic annotation (unreviewed entries).

Sub-pathway: L-leucine from 3-methyl-2-oxobutanoate
Step 4 of 4: branched-chain-amino-acid transaminase (EC 2.6.1.42). Genes: ilvE (ECA4227, Q6CZC6)
  L-leucine + 2-oxoglutarate = 4-methyl-2-oxopentanoate + L-glutamate [RHEA:18321]
  L-valine + 2-oxoglutarate = 3-methyl-2-oxobutanoate + L-glutamate [RHEA:24813]
  L-isoleucine + 2-oxoglutarate = (S)-3-methyl-2-oxopentanoate + L-glutamate [RHEA:24801]

Pathway: L-leucine biosynthesis (amino-acid biosynthesis) in Pectobacterium atrosepticum SCRI1043.
